Selenocysteinyl-tRNA(Sec) biosynthesis in Bailinhaonella thermotolerans

Class: Aminoacyl-tRNA biosynthesis. Proteins placed by automatic annotation (unreviewed entries).

Sub-pathway: L-seryl-tRNA(Sec) from L-serine and tRNA(Sec)
Step 1 of 1: serine--tRNA ligase (EC 6.1.1.11). Genes: serS (D5H75_17655, A0A3A4AUB8)
  tRNA(Sec) + L-serine + ATP = L-seryl-tRNA(Sec) + AMP + diphosphate + H(+) [RHEA:42580]
  tRNA(Ser) + L-serine + ATP = L-seryl-tRNA(Ser) + AMP + diphosphate + H(+) [RHEA:12292]
